MapMan bin: Cell cycle organisation > mitosis and meiosis > metaphase to anaphase transition > Anaphase-Promoting Complex/Cyclosome (APC/C)-dependent ubiquitination > APC/C E3 ubiquitin protein ligase complex > arc lamp subcomplex > component APC8
Species: Populus trichocarpa
Database: MapMan bin assignment (PLAZA 5.0)
Identifier: 13.3.3.1.1.2.4
Parent bin: Cell cycle organisation > mitosis and meiosis > metaphase to anaphase transition > Anaphase-Promoting Complex/Cyclosome (APC/C)-dependent ubiquitination > APC/C E3 ubiquitin protein ligase complex > arc lamp subcomplex

Genes assigned to this bin (1):
- LOC7483468 (anaphase-promoting complex subunit 8)
